Organism: Lonsdalea britannica 477, genome GCF_003515985.1 (Gammaproteobacteria); 6 of 7 orthologous groups of one pathway present.

- SsuD, Pyrimidine monooxygenase RutA (COG2141; EC 1.14.99.46): CKQ53_RS07515 (WP_094118675.1, 434 aa), CKQ53_RS08040 (WP_094118257.1, 342 aa), CKQ53_RS11075 (WP_085651907.1, 390 aa), CKQ53_RS11080 (WP_094117713.1, 367 aa), CKQ53_RS11090 (WP_085651904.1, 468 aa), CKQ53_RS12485 (WP_085650851.1, 381 aa), CKQ53_RS16650 (WP_085650951.1, 340 aa)
  (1) uracil + FMNH2 + NADH + O2 = (Z)-3-ureidoacrylate + FMN + NAD(+) + H2O + H(+). (2) thymine + FMNH2 + NADH + O2 = (Z)-2-methylureidoacrylate + FMN + NAD(+) + H2O + H(+)
- PncA, Ureidoacrylate amidohydrolase (COG1335; EC 3.5.1.110): CKQ53_RS05675 (WP_094117903.1, 183 aa), CKQ53_RS11420 (WP_094118793.1, 199 aa), CKQ53_RS14395 (WP_094117584.1, 214 aa), CKQ53_RS15000 (WP_085653326.1, 193 aa)
  (1) (Z)-3-ureidoacrylate + H2O + H(+) = (Z)-3-aminoacrylate + NH4(+) + CO2. (2) (Z)-2-methylureidoacrylate + H2O + H(+) = (Z)-2-methylaminoacrylate + NH4(+) + CO2
- RidA, Enamine deaminase RidA (COG0251; EC 3.5.99.10): CKQ53_RS07035 (WP_094118169.1, 128 aa), CKQ53_RS16430 (WP_094117458.1, 133 aa)
  (1) 2-iminobutanoate + H2O = 2-oxobutanoate + NH4(+). (2) 2-iminopropanoate + H2O = pyruvate + NH4(+)
- NfnB, Malonic semialdehyde reductase (COG0778; EC 1.1.1.298): CKQ53_RS06935 (WP_094118164.1, 246 aa), CKQ53_RS14380 (WP_094117586.1, 183 aa), CKQ53_RS15540 (WP_085652296.1, 240 aa)
  3-hydroxypropanoate + NADP(+) = 3-oxopropanoate + NADPH + H(+)
- YdfG, 3-hydroxy acid dehydrogenase (COG4221; 1.1.1.298;EC 1.1.1.381): CKQ53_RS05295 (WP_085650653.1, 250 aa), CKQ53_RS05535 (WP_094117916.1, 254 aa), CKQ53_RS13840 (WP_085653639.1, 249 aa), CKQ53_RS14085 (WP_094118916.1, 241 aa)
  3-hydroxypropanoate + NADP(+) = 3-oxopropanoate + NADPH + H(+); L-allo-threonine + NADP(+) = aminoacetone + CO2 + NADPH
- UraA, Xanthine/uracil permease (COG2233): CKQ53_RS04930 (WP_085652522.1, 467 aa), CKQ53_RS10225 (WP_085652105.1, 429 aa)
Not found in this genome: RutF (COG1853)

Pathway or system: Pyrimidine degradation.
